MapMan bin: Vesicle trafficking > post-Golgi trafficking > clathrin coated vesicle (CCV) machinery
Species: Brassica napus
Database: MapMan bin assignment (PLAZA 5.0)
Identifier: 22.3.1
Parent bin: Vesicle trafficking > post-Golgi trafficking
Child terms with annotated genes: Vesicle trafficking > post-Golgi trafficking > clathrin coated vesicle (CCV) machinery > clathrin triskelion structure (21); Vesicle trafficking > post-Golgi trafficking > clathrin coated vesicle (CCV) machinery > AP-1 trans-Golgi network cargo adaptor complex (19); Vesicle trafficking > post-Golgi trafficking > clathrin coated vesicle (CCV) machinery > AP-2 cargo adaptor complex (16); Vesicle trafficking > post-Golgi trafficking > clathrin coated vesicle (CCV) machinery > AP-3 cargo adaptor complex (10); Vesicle trafficking > post-Golgi trafficking > clathrin coated vesicle (CCV) machinery > AP-4 vacuole cargo adaptor complex (15); Vesicle trafficking > post-Golgi trafficking > clathrin coated vesicle (CCV) machinery > AP-5 cargo adaptor complex (6); Vesicle trafficking > post-Golgi trafficking > clathrin coated vesicle (CCV) machinery > TPLATE cargo co-adaptor complex (39); Vesicle trafficking > post-Golgi trafficking > clathrin coated vesicle (CCV) machinery > CCV accessory factor activities (56); Vesicle trafficking > post-Golgi trafficking > clathrin coated vesicle (CCV) machinery > CCV plasma membrane detachment (9)

Vesicle trafficking > post-Golgi trafficking > clathrin coated vesicle (CCV) machinery > clathrin triskelion structure (21):
A03p22500 A03p35660 A03p36910 A04p07420 A04p30120 A05p06410 A05p38150 A05p40210 A07p00010 A09p58730 A10p26580 C03p26650 C03p43310 C03p44710 C04p07420 C04p41070 C04p67750 C05p56960 C05p59290 C08p42030 C09p65730

Vesicle trafficking > post-Golgi trafficking > clathrin coated vesicle (CCV) machinery > AP-1 trans-Golgi network cargo adaptor complex (19):
A01p03160 A01p29530 A03p54320 A06p07560 A07p03690 A07p13710 A09p27770 A09p40930 A09p64610 C01p03510 C01p36780 C01p37360 C05p09110 C05p23090 C07p05910 C07p20170 C07p52720 C08p48590 C09p35180

Vesicle trafficking > post-Golgi trafficking > clathrin coated vesicle (CCV) machinery > AP-2 cargo adaptor complex (16):
A01p26810 A03p54320 A06p45790 A09p19810 A09p22420 A09p27770 A10p06190 A10p18250 C01p34170 C02p47670 C06p02180 C07p29890 C07p52720 C09p28750 C09p35180 C09p53880

Vesicle trafficking > post-Golgi trafficking > clathrin coated vesicle (CCV) machinery > AP-3 cargo adaptor complex (10):
C05p47670 A05p20900 A09p48420 A03p47980 C08p30730 A09p19010 C07p45980 C05p35390 C09p23830 A05p31370

Vesicle trafficking > post-Golgi trafficking > clathrin coated vesicle (CCV) machinery > AP-4 vacuole cargo adaptor complex (15):
A01p15910, A03p05040, A07p00920, A08p21450, A09p12580, A09p34650, A09p39530, C01p19880, C03p05770, C05p24930, C05p30850, C07p02080, C07p53650, C09p14940, C09p65350

Vesicle trafficking > post-Golgi trafficking > clathrin coated vesicle (CCV) machinery > AP-5 cargo adaptor complex (6):
A01p34870, A03p08030, A03p39180, C01p44300, C03p09290, C03p47540

Vesicle trafficking > post-Golgi trafficking > clathrin coated vesicle (CCV) machinery > TPLATE cargo co-adaptor complex (39):
A06p35540, C09p49310, A10p14890, C09p41060, C07p22830, C04p55340, A07p15500, A08p28890, C08p20340, A07p14990, A09p43620, C02p47900, A08p29280, C08p25650, A03p12820, A04p19690, A06p17660, A06p11400, C08p20960, A06p17700, A09p06410, C03p14980, C03p18900, A03p16060, C05p13510,
C05p19300, C07p22040, C09p07140, A02p30380, A01p06100, C05p20600, A10p09550, C09p41070, C07p43000, A09p55670, A09p61460, A06p16700, C08p45030, C01p06710

Vesicle trafficking > post-Golgi trafficking > clathrin coated vesicle (CCV) machinery > CCV accessory factor activities (56):
A01p02350 A02p08660 A02p14740 A02p32190 A05p33250 A06p10750 A06p10950 A06p17740 A06p44260 A07p09990 A07p12430 A07p14970 A07p34590 A07p40710 A07p40890 A07p42880 A08p14970 A08p24540 A08p36610 A08p37480 A09p02080 A09p23540 A09p36210 A09p39070 A09p68390
A10p01670 A10p03520 A10p14590 C01p02560 C02p14500 C02p23860 C02p49770 C03p76620 C03p83050 C05p01670 C05p03210 C05p12650 C05p12950 C05p20630 C05p25420 C05p29150 C05p50240 C06p32840 C06p41920 C06p49110 C06p49320 C06p51500 C07p15270 C07p18380 C07p22020
C07p32210 C08p00410 C08p01630 C09p02170 C09p30380 C09p49030

Vesicle trafficking > post-Golgi trafficking > clathrin coated vesicle (CCV) machinery > CCV plasma membrane detachment (9):
- C08p13560
- A03p66200
- C04p26160
- A08p34060
- C05p08400
- A09p65130
- A01p28710
- C01p36360
- A06p06920
